Organism: Rhodohalobacter mucosus. Proteins placed by automatic annotation (unreviewed entries).

Other members. Genes: DDZ15_03030 (A0A316TUA4)

Pathway: (R,R)-butane-2,3-diol biosynthesis (polyol metabolism) in Rhodohalobacter mucosus.
